IMP biosynthesis via de novo pathway in Neokomagataea tanensis

Class: Purine metabolism. Proteins placed by automatic annotation (unreviewed entries).

Sub-pathway: IMP from 5-formamido-1-(5-phospho-D-ribosyl)imidazole-4-carboxamide
Step 1 of 1: IMP cyclohydrolase (EC 3.5.4.10); phosphoribosylaminoimidazolecarboxamide formyltransferase (EC 2.1.2.3). Genes: purH (D5366_06970, A0A4Y6V6I2)
  IMP + H2O = 5-formamido-1-(5-phospho-D-ribosyl)imidazole-4-carboxamide [RHEA:18445]
  (6R)-10-formyltetrahydrofolate + 5-amino-1-(5-phospho-beta-D-ribosyl)imidazole-4-carboxamide = 5-formamido-1-(5-phospho-D-ribosyl)imidazole-4-carboxamide + (6S)-5,6,7,8-tetrahydrofolate [RHEA:22192]

Sub-pathway: N(1)-(5-phospho-D-ribosyl)glycinamide from 5-phospho-alpha-D-ribose 1-diphosphate
Step 1 of 2: amidophosphoribosyltransferase (EC 2.4.2.14). Genes: purF (D5366_02715, A0A4Y6V2S3)
  5-phospho-beta-D-ribosylamine + L-glutamate + diphosphate = 5-phospho-alpha-D-ribose 1-diphosphate + L-glutamine + H2O [RHEA:14905]
Step 2 of 2: phosphoribosylamine--glycine ligase (EC 6.3.4.13). Genes: purD (D5366_09140, A0A4Y6V8Y7)
  5-phospho-beta-D-ribosylamine + glycine + ATP = N(1)-(5-phospho-beta-D-ribosyl)glycinamide + ADP + phosphate + H(+) [RHEA:17453]

Sub-pathway: N(2)-formyl-N(1)-(5-phospho-D-ribosyl)glycinamide from N(1)-(5-phospho-D-ribosyl)glycinamide (10-formyl THF route)
Step 1 of 1: phosphoribosylglycinamide formyltransferase 1 (EC 2.1.2.2). Genes: purN (D5366_06735, A0A4Y6V6E9)
  N(1)-(5-phospho-beta-D-ribosyl)glycinamide + (6R)-10-formyltetrahydrofolate = N(2)-formyl-N(1)-(5-phospho-beta-D-ribosyl)glycinamide + (6S)-5,6,7,8-tetrahydrofolate + H(+) [RHEA:15053]

Sub-pathway: 5-amino-1-(5-phospho-D-ribosyl)imidazole from N(2)-formyl-N(1)-(5-phospho-D-ribosyl)glycinamide
Step 1 of 2: phosphoribosylformylglycinamidine synthase (EC 6.3.5.3). Genes: purS (D5366_10825, A0A4Y6V9M2), purL (D5366_10840, A0A4Y6VAN7)
  N(2)-formyl-N(1)-(5-phospho-beta-D-ribosyl)glycinamide + L-glutamine + ATP + H2O = 2-formamido-N(1)-(5-O-phospho-beta-D-ribosyl)acetamidine + L-glutamate + ADP + phosphate + H(+) [RHEA:17129]
Step 1 of 2: phosphoribosylformylglycinamidine synthase (EC 6.3.5.3); glutaminase (EC 3.5.1.2). Genes: purQ (D5366_10835, A0A4Y6VAA8)
  N(2)-formyl-N(1)-(5-phospho-beta-D-ribosyl)glycinamide + L-glutamine + ATP + H2O = 2-formamido-N(1)-(5-O-phospho-beta-D-ribosyl)acetamidine + L-glutamate + ADP + phosphate + H(+) [RHEA:17129]
  L-glutamine + H2O = L-glutamate + NH4(+) [RHEA:15889]
Step 2 of 2: phosphoribosylformylglycinamidine cyclo-ligase (EC 6.3.3.1). Genes: purM (D5366_06740, A0A4Y6V9B1)
  2-formamido-N(1)-(5-O-phospho-beta-D-ribosyl)acetamidine + ATP = 5-amino-1-(5-phospho-beta-D-ribosyl)imidazole + ADP + phosphate + H(+) [RHEA:23032]

Sub-pathway: 5-amino-1-(5-phospho-D-ribosyl)imidazole-4-carboxylate from 5-amino-1-(5-phospho-D-ribosyl)imidazole (N5-CAIR route)
Step 1 of 2: 5-(carboxyamino)imidazole ribonucleotide synthase (EC 6.3.4.18). Genes: purK (D5366_11160, A0A4Y6VBC5)
  5-amino-1-(5-phospho-beta-D-ribosyl)imidazole + hydrogencarbonate + ATP = 5-carboxyamino-1-(5-phospho-D-ribosyl)imidazole + ADP + phosphate + 2 H(+) [RHEA:19317]
Step 2 of 2: 5-(carboxyamino)imidazole ribonucleotide mutase (EC 5.4.99.18). Genes: purE (D5366_11165, A0A4Y6VAX8)
  5-carboxyamino-1-(5-phospho-D-ribosyl)imidazole + H(+) = 5-amino-1-(5-phospho-D-ribosyl)imidazole-4-carboxylate [RHEA:13193]

Sub-pathway: 5-amino-1-(5-phospho-D-ribosyl)imidazole-4-carboxamide from 5-amino-1-(5-phospho-D-ribosyl)imidazole-4-carboxylate
Step 1 of 2: phosphoribosylaminoimidazolesuccinocarboxamide synthase (EC 6.3.2.6). Genes: purC (D5366_10820, A0A4Y6VAY4)
  5-amino-1-(5-phospho-D-ribosyl)imidazole-4-carboxylate + L-aspartate + ATP = (2S)-2-[5-amino-1-(5-phospho-beta-D-ribosyl)imidazole-4-carboxamido]succinate + ADP + phosphate + 2 H(+) [RHEA:22628]
Step 2 of 2: adenylosuccinate lyase (EC 4.3.2.2). Genes: D5366_10815 (A0A4Y6VBX9)
  N(6)-(1,2-dicarboxyethyl)-AMP = fumarate + AMP [RHEA:16853]
  (2S)-2-[5-amino-1-(5-phospho-beta-D-ribosyl)imidazole-4-carboxamido]succinate = 5-amino-1-(5-phospho-beta-D-ribosyl)imidazole-4-carboxamide + fumarate [RHEA:23920]
